Clusters of the STRING functional association network
Organism: Drosophila melanogaster

Mixed, incl. Frs2-mediated activation, and MAP kinase phosphatase activity: Dsor1, PTP-ER, 14-3-3epsilon, ave, 14-3-3zeta, Mkp3, par-1, cnk, Raf, ksr, rl
14-3-3 domain, and MAP-kinase scaffold activity: 14-3-3epsilon, ave, 14-3-3zeta, par-1, cnk, ksr
ERK1 and ERK2 cascade, and MAP kinase phosphatase activity: Dsor1, PTP-ER, Mkp3, Raf, rl
Small GTPase, Ras-type, and Guanine nucleotide exchange factor for Ras-like GTPases: Rala, Rap2l, PDZ-GEF, Ras85D, Nf1, Rap1, Epac, Spred, RasGAP1, Rgl, RapGAP1
Ras GTPase-activating protein, and p38MAPK events: Rala, Ras85D, Nf1, Spred, RasGAP1, Rgl
Rap protein signal transduction, and Guanine nucleotide exchange factor for Ras-like GTPases: Rap2l, PDZ-GEF, Rap1, Epac, RapGAP1
Mixed, incl. Stress-activated MAPK cascade, and Receptor signaling pathway via STAT: Ptp61F, hop, lic, hep, upd1, wgn, Pvf1, dome, Pvf2, p38b, puc, Mekk1, Takl1, p38a, p38c, CG6036, alph, egr, Gadd45, Pvf3, Fas3, upd3, kay, Pvr, Takl2, bsk, slpr, chinmo, et, scrib, Socs36E, Jra, zfh1, Rac1, grnd, Mkk4, Stat92E, Atf-2, upd2
Stress-activated MAPK cascade, and Death receptor activity: lic, hep, wgn, p38b, puc, Mekk1, Takl1, p38a, p38c, CG6036, alph, egr, Gadd45, kay, Takl2, bsk, slpr, scrib, Jra, Rac1, grnd, Mkk4, Atf-2
Stress-activated MAPK cascade, and Phosphatase 2C, C-terminal domain superfamily: lic, hep, p38b, puc, Takl1, p38a, p38c, CG6036, alph, kay, Takl2, bsk, slpr, Jra, Rac1, Mkk4, Atf-2
Activation of the AP-1 family of transcription factors, and Anterior midgut (ectodermal) morphogenesis: lic, p38b, puc, p38a, p38c, kay, bsk, slpr, Jra, Rac1, Atf-2
Transcriptional activtion by AP-1 transcription factor, and Anterior midgut (ectodermal) morphogenesis: puc, kay, bsk, slpr, Jra, Rac1
NOD1/2 Signaling Pathway: lic, p38b, p38a, p38c, Atf-2
JUN kinase kinase activity, and Phosphatase 2C, C-terminal domain superfamily: hep, Takl1, CG6036, alph, Takl2, Mkk4
Receptor signaling pathway via STAT, and Negative regulation of receptor signaling pathway via STAT: Ptp61F, hop, upd1, dome, Fas3, upd3, chinmo, et, Socs36E, zfh1, Stat92E, upd2
Receptor signaling pathway via STAT: hop, upd1, dome, upd3, Stat92E, upd2
Regulation of ribosome biogenesis, and OCRE domain: CG4281, Cpes, CG15561, CG11180, CG8079
Mixed, incl. Dedicator of cytokinesis, N-terminal domain, and Hydrogen peroxide mediated signaling pathway: Dok, Ced-12, CG1647, Shark, Btk29A, mbc, ced-6, spg, drpr, Src42A, CG30148
Mixed, incl. ELMO domain, and Dedicator of cytokinesis, N-terminal domain: Ced-12, Shark, mbc, ced-6, drpr
Mixed, incl. Cell-substrate adhesion, and Thrombospondin type-1 (TSP1) repeat: Fit1, Fit2, Reck, prc, LanA, Ilk, Col4a1, Fic, LanB1, Glt, loh, Ugt37D1, Itgbn, stck, Timp, AdamTS-A, SPARC, fat-spondin, scb, ItgaPS4, Git, Mmp2, Mmp1, CG42339, AdamTS-B, frac, if, Ppn, stl, jbug, Pdcd4, vkg, Tet, CG12594, Ndg, CG34325, mys, mew, CG3168, chas, trol, ics, Tig, CG31624, LanB2, parvin, ItgaPS5
Mixed, incl. Cell-substrate adhesion, and Basement membrane organization: Fit1, Fit2, Reck, prc, LanA, Ilk, Col4a1, Fic, LanB1, Glt, Ugt37D1, Itgbn, stck, Timp, SPARC, fat-spondin, scb, ItgaPS4, Git, Mmp2, Mmp1, frac, if, jbug, Pdcd4, vkg, Ndg, CG34325, mys, mew, CG3168, chas, trol, ics, Tig, CG31624, LanB2, parvin, ItgaPS5
Mixed, incl. Cell-substrate adhesion, and Collagen network: Fit1, Fit2, prc, LanA, Ilk, Col4a1, Fic, LanB1, Glt, Ugt37D1, Itgbn, stck, SPARC, fat-spondin, scb, ItgaPS4, Git, if, jbug, vkg, Ndg, CG34325, mys, mew, CG3168, chas, trol, ics, Tig, CG31624, LanB2, parvin, ItgaPS5
Cell adhesion mediated by integrin, and Collagen network: prc, LanA, Col4a1, Fic, LanB1, Glt, Ugt37D1, Itgbn, SPARC, fat-spondin, scb, ItgaPS4, if, vkg, Ndg, mys, mew, CG3168, trol, Tig, LanB2, ItgaPS5
Integrin complex, and Basement membrane: prc, LanA, Col4a1, LanB1, Itgbn, scb, ItgaPS4, if, vkg, Ndg, mys, mew, CG3168, trol, LanB2, ItgaPS5
Collagen network, and EGF domain: prc, Col4a1, vkg, Ndg, trol
Integrin complex: Itgbn, scb, if, mys, mew
Mixed, incl. Integrin-mediated signaling pathway, and Four and a half LIM domains protein 2/3/5: Fit1, Fit2, Ilk, stck, Git, jbug, CG34325, chas, ics, CG31624, parvin
Regulation of cytoskeletal remodeling and cell spreading by IPP complex components, and Kindlin/fermitin: Fit1, Ilk, stck, ics, parvin
Peptidase M10A, and Metalloendopeptidase inhibitor activity: Reck, Timp, Mmp2, Mmp1, Pdcd4
ADAMTS/ADAMTS-like, Spacer 1, and Spondin-like TSP1 domain: loh, AdamTS-A, CG42339, AdamTS-B, Ppn, CG12594
Mixed, incl. Muscle protein, and RHO GTPases activate PAKs: Actn, flw, zip, wupA, CG32544, Prm, CG7565, CG10483, CG4213, sals, Pp1-87B, Mf, Mhcl, CG5023, TpnC4, Mpcp1, Mlc2, Tm2, CG33521, CG34435, tn, bt, l(2)01289, Mhc, CG1674, Mbs, Mlc-c, TpnC41C, up, MYPT-75D, CG33098, sls, fln, CG43897, CG9297, Scp1, Asph, CG44245, sqh, Mlc1, Prp4k, TpnC73F, Mp20, TpnC47D, TpnC25D, Mlp84B
Mixed, incl. Muscle protein, and RHO GTPases activate PAKs: Actn, flw, zip, wupA, Prm, Pp1-87B, Mf, Mhcl, CG5023, TpnC4, Mlc2, Tm2, CG33521, CG34435, bt, l(2)01289, Mhc, CG1674, Mbs, Mlc-c, TpnC41C, up, MYPT-75D, CG33098, sls, fln, CG9297, Scp1, sqh, Mlc1, TpnC73F, Mp20, TpnC47D, TpnC25D, Mlp84B
Muscle protein, and Myofilament: Actn, wupA, Prm, Mf, CG5023, TpnC4, Mlc2, Tm2, CG33521, bt, l(2)01289, Mhc, CG1674, TpnC41C, up, sls, fln, CG9297, Scp1, Mlc1, TpnC73F, Mp20, TpnC47D, TpnC25D, Mlp84B
Muscle protein, and Myofilament: Actn, Prm, Mf, CG5023, Mlc2, Tm2, CG33521, bt, l(2)01289, Mhc, CG1674, up, sls, CG9297, Mlc1, TpnC73F, Mp20, TpnC47D, TpnC25D, Mlp84B
Muscle protein, and Calponin family repeat: Prm, Mf, CG5023, Mlc2, Tm2, l(2)01289, Mhc, up, CG9297, Mlc1, TpnC73F, Mp20, TpnC47D, TpnC25D, Mlp84B
Muscle protein: Prm, Mlc2, Tm2, Mhc, up, Mlc1, TpnC73F, Mp20, TpnC47D, Mlp84B
Muscle protein: Mlc2, Tm2, Mhc, up, Mlc1
Mixed, incl. Troponin, and Structural molecule activity conferring elasticity: wupA, TpnC4, TpnC41C, fln, Scp1
tRNA pseudouridine synthesis: CG3045, Pus7, CG3709, RluA-1, Pus1
Regulation of non-muscle Myosin II, and Myosin II complex: flw, zip, Pp1-87B, Mhcl, CG34435, Mbs, Mlc-c, MYPT-75D, CG33098, sqh
Activation of non-muscle Myosin II: zip, Pp1-87B, Mbs, Mlc-c, sqh
